Carbon fixation pathways in prokaryotes - Rhodobacter xanthinilyticus
KEGG pathway rhp00720
Organism: Rhodobacter xanthinilyticus (Prokaryotes > Bacteria > Alphaproteobacteria > Rhodobacter)
The steps and any description are KEGG's general ones. This genome's genes are matched to them by orthology.
Class: Metabolism > Energy metabolism

[Phosphate acetyltransferase-acetate kinase pathway, acetyl-CoA => acetate (module M00579, complete in this genome)]
1) Acetyl-CoA <=> Acetyl phosphate. Acetyl-CoA + Orthophosphate <=> CoA + Acetyl phosphate (R00230, EC 2.3.1.8). Catalysed by phosphate acetyltransferase: LPB142_15875.
2) Acetyl phosphate <=> Acetate. ATP + Acetate <=> ADP + Acetyl phosphate (R00315, EC 2.7.2.1). Catalysed by acetate kinase: LPB142_11040.

[Reductive citrate cycle (Arnon-Buchanan cycle) (module M00173, partly present)]
1) Acetyl-CoA => Pyruvate. Reaction R01196 or R10866. No gene is listed for this step.
2) Pyruvate => Phosphoenolpyruvate. ATP + Pyruvate + Orthophosphate <=> AMP + Phosphoenolpyruvate + Diphosphate (R00206, EC 2.7.9.1). Catalysed by pyruvate, orthophosphate dikinase: LPB142_12975.
3) Phosphoenolpyruvate => Oxaloacetate. Reaction R00345. No gene is listed for this step.
Alternative to steps 2-3: Pyruvate => Oxaloacetate. ATP + Pyruvate + HCO3- <=> ADP + Orthophosphate + Oxaloacetate (R00344, EC 6.4.1.1). Catalysed by pyruvate carboxylase: LPB142_13005.
4) Oxaloacetate => (S)-Malate. (S)-Malate + NAD+ <=> Oxaloacetate + NADH + H+ (R00342, EC 1.1.1.37). Catalysed by malate dehydrogenase: LPB142_03405.
5) (S)-Malate <=> Fumarate. (S)-Malate <=> Fumarate + H2O (R01082, EC 4.2.1.2). Catalysed by fumarate hydratase, class II: LPB142_08455.
6) Fumarate <=> Succinate. Quinone + Succinate <=> Hydroquinone + Fumarate (R02164, EC 1.3.5.1). Catalysed by succinate dehydrogenase flavoprotein subunit: LPB142_03445; succinate dehydrogenase iron-sulfur subunit: LPB142_03455; succinate dehydrogenase cytochrome b subunit: LPB142_03435; succinate dehydrogenase membrane anchor subunit: LPB142_03440.
7) Succinate => Succinyl-CoA. ATP + Succinate + CoA <=> ADP + Orthophosphate + Succinyl-CoA (R00405, EC 6.2.1.5). Catalysed by succinyl-CoA synthetase alpha subunit: LPB142_03385; succinyl-CoA synthetase beta subunit: LPB142_03395.
8) Succinyl-CoA => 2-Oxoglutarate. Reaction R01197. No gene is listed for this step.
9) 2-Oxoglutarate => Isocitrate. Isocitrate + NADP+ <=> 2-Oxoglutarate + CO2 + NADPH + H+ (R00267, EC 1.1.1.42). Catalysed by isocitrate dehydrogenase: LPB142_04660, LPB142_09940.
10) Isocitrate => cis-Aconitate. Isocitrate <=> cis-Aconitate + H2O (R01900, EC 4.2.1.3). Catalysed by aconitate hydratase A / 2-methylisocitrate dehydratase: LPB142_10465.
11) cis-Aconitate => Citrate. Citrate <=> cis-Aconitate + H2O (R01325, EC 4.2.1.3). Catalysed by aconitate hydratase A / 2-methylisocitrate dehydratase: LPB142_10465.
12) Citrate => (3S)-Citryl-CoA. Reaction R01322. No gene is listed for this step.
13) (3S)-Citryl-CoA => Oxaloacetate + Acetyl-CoA. Reaction R00354. No gene is listed for this step.

[Further reactions]
Acetyl-CoA => Malonyl-CoA. ATP + Acetyl-CoA + HCO3- <=> ADP + Orthophosphate + Malonyl-CoA (R00742, EC 6.4.1.2). Catalysed by acetyl-CoA carboxylase, biotin carboxylase subunit: LPB142_11575; acetyl-CoA carboxylase carboxyl transferase subunit alpha: LPB142_02975; acetyl-CoA carboxylase carboxyl transferase subunit beta: LPB142_01795; acetyl-CoA carboxylase biotin carboxyl carrier protein: LPB142_11570.
(S)-Methylmalonyl-CoA => (R)-Methylmalonyl-CoA. (R)-Methylmalonyl-CoA <=> (S)-Methylmalonyl-CoA (R02765, EC 5.1.99.1). Catalysed by methylmalonyl-CoA/ethylmalonyl-CoA epimerase: LPB142_03970.
(R)-Methylmalonyl-CoA <=> Succinyl-CoA (R00833, EC 5.4.99.2). Catalysed by methylmalonyl-CoA mutase: LPB142_06240.
L-Malyl-CoA <=> Acetyl-CoA + Glyoxylate (R00473, EC 4.1.3.24). Catalysed by malyl-CoA/(S)-citramalyl-CoA lyase: LPB142_02980.
Propanoyl-CoA => L-erythro-3-Methylmalyl-CoA. Propanoyl-CoA + Glyoxylate <=> L-erythro-3-Methylmalyl-CoA (R00934, EC 4.1.3.24). Catalysed by malyl-CoA/(S)-citramalyl-CoA lyase: LPB142_02980.
L-erythro-3-Methylmalyl-CoA => 2-Methylfumaryl-CoA. L-erythro-3-Methylmalyl-CoA <=> 2-Methylfumaryl-CoA + H2O (R05076, EC 4.2.1.148). Catalysed by 2-methylfumaryl-CoA hydratase: LPB142_03430.
(3S)-Citramalyl-CoA <=> Acetyl-CoA + Pyruvate (R00237, EC 4.1.3.25). Catalysed by malyl-CoA/(S)-citramalyl-CoA lyase: LPB142_02980.
Acetoacetyl-CoA => Acetyl-CoA. 2 Acetyl-CoA <=> CoA + Acetoacetyl-CoA (R00238, EC 2.3.1.9). Catalysed by acetyl-CoA C-acetyltransferase: LPB142_02910, LPB142_03755, LPB142_09745, LPB142_14335.
Formate + Tetrahydrofolate => 10-Formyltetrahydrofolate. Tetrahydrofolate + Formate + ATP <=> ADP + Orthophosphate + 10-Formyltetrahydrofolate (R00943, EC 6.3.4.3). Catalysed by formate--tetrahydrofolate ligase: LPB142_04205.
10-Formyltetrahydrofolate => 5,10-Methenyltetrahydrofolate. 5,10-Methenyltetrahydrofolate + H2O <=> 10-Formyltetrahydrofolate + H+ (R01655, EC 3.5.4.9). Catalysed by methylenetetrahydrofolate dehydrogenase (NADP+) / methenyltetrahydrofolate cyclohydrolase: LPB142_04215, LPB142_05640.
5,10-Methenyltetrahydrofolate => 5,10-Methylenetetrahydrofolate. 5,10-Methylenetetrahydrofolate + NADP+ <=> 5,10-Methenyltetrahydrofolate + NADPH (R01220, EC 1.5.1.5). Catalysed by methylenetetrahydrofolate dehydrogenase (NADP+) / methenyltetrahydrofolate cyclohydrolase: LPB142_04215, LPB142_05640.
5,10-Methylenetetrahydrofolate => 5-Methyltetrahydrofolate. 5-Methyltetrahydrofolate + NAD+ <=> 5,10-Methylenetetrahydrofolate + NADH + H+ (R07168, EC 1.5.1.54). Catalysed by methylenetetrahydrofolate reductase (NADH): LPB142_10100, LPB142_15185.
Acetate => Acetyl-CoA. ATP + Acetate + CoA <=> AMP + Diphosphate + Acetyl-CoA (R00235, EC 6.2.1.1). Catalysed by acetyl-CoA synthetase: LPB142_11705, LPB142_15305.

[Modules complete in this genome]
Phosphate acetyltransferase-acetate kinase pathway, acetyl-CoA => acetate (M00579)
